MapMan bin: RNA processing > RNA homeostasis > NMD Nonsense-Mediated Decay > co-effector protein (UPF3)
Species: Manihot esculenta
Database: MapMan bin assignment (MapMan store resource 540)
Identifier: 16.4.6.5
Parent bin: RNA processing > RNA homeostasis > NMD Nonsense-Mediated Decay

Genes assigned to this bin (2):
- LOC110619245 (regulator of nonsense transcripts UPF3)
- LOC110624935 (regulator of nonsense transcripts UPF3)
